# Naphthalene degradation - Paludisphaera borealis
KEGG pathway pbor00626
Organism: Paludisphaera borealis (Prokaryotes > Bacteria > Planctomycetota > Paludisphaera)
Derived from the reference map by orthology, which does not show that the pathway is active here.
Class: Metabolism > Xenobiotics biodegradation and metabolism

Reactions:
  1-Hydroxymethylnaphthalene => 1-Naphthaldehyde. 1-Hydroxymethylnaphthalene + NAD+ <=> 1-Naphthaldehyde + NADH + H+ (R06917, EC 1.1.1.1). Catalysed by alcohol dehydrogenase, propanol-preferring: adhA (BSF38_02030).
  (2-Naphthyl)methanol => 2-Naphthaldehyde. (2-Naphthyl)methanol + NAD+ <=> 2-Naphthaldehyde + NADH + H+ (R06927, EC 1.1.1.1). Catalysed by alcohol dehydrogenase, propanol-preferring: adhA.
